# miR-185 (seed GGAGAGA)

Organism: Canis lupus familiaris
Source: TargetScanHuman 8.0
Method: default predictions from seed matches in 3' UTRs; a lower score predicts stronger repression; sites lie in this species' sequence aligned to the human 3' UTR, and genes are matched by the human symbol

Members: cfa-miR-185 UGGAGAGAAAGGCAGUUCCUGA

Cumulative weighted context++ score -0.4 or lower (63):
- PCDH1 (protocadherin 1)
- CDC42 (cell division cycle 42)
- PCDHA6 (protocadherin alpha 6)
- EIF5A (eukaryotic translation initiation factor 5A)
- GPR61 (G protein-coupled receptor 61)
- C19orf54
- ZNF185 (zinc finger protein 185 with LIM domain)
- SEC22A (SEC22 homolog A, vesicle trafficking protein)
- MDM4 (MDM4 regulator of p53)
- PCDHA7 (protocadherin alpha 7)
- IKZF4 (IKAROS family zinc finger 4)
- PCDHA1 (protocadherin alpha 1)
- CTSK (cathepsin K)
- PCDHA12 (protocadherin alpha 12)
- DCTN3 (dynactin subunit 3)
- KRT78 (keratin 78)
- KLHL3 (kelch like family member 3)
- EIF4B (eukaryotic translation initiation factor 4B)
- BAZ2A (bromodomain adjacent to zinc finger domain 2A)
- PCDHA9
- RP11-73M18.2
- SF1 (splicing factor 1)
- CA10 (carbonic anhydrase 10)
- PCDHA3 (protocadherin alpha 3)
- TSN (translin)
- MPP2 (MAGUK p55 scaffold protein 2)
- PRRT2 (proline rich transmembrane protein 2)
- TAF3 (TATA-box binding protein associated factor 3)
- RAB35 (RAB35, member RAS oncogene family)
- FAM222A (family with sequence similarity 222 member A)
- PCDHA4 (protocadherin alpha 4)
- LOC119863909 (protocadherin alpha 13)
- PCDHA8
- KLK5 (kallikrein related peptidase 5)
- FAM107A (family with sequence similarity 107 member A)
- DLG2 (discs large MAGUK scaffold protein 2)
- BSN (bassoon presynaptic cytomatrix protein)
- FOSL2 (FOS like 2, AP-1 transcription factor subunit)
- ANKRD34A (ankyrin repeat domain 34A)
- NDST1 (N-deacetylase and N-sulfotransferase 1)
- ATP1A3 (ATPase Na+/K+ transporting subunit alpha 3)
- SDHC (succinate dehydrogenase complex subunit C)
- TNFSF8 (TNF superfamily member 8)
- RFLNA (refilin A)
- SHC2 (SHC adaptor protein 2)
- CCND2 (cyclin D2)
- TMEM254 (transmembrane protein 254)
- SLAMF6 (SLAM family member 6)
- THRA (thyroid hormone receptor alpha)
- PAX2 (paired box 2)
- ABCG4 (ATP binding cassette subfamily G member 4)
- LCOR (ligand dependent nuclear receptor corepressor)
- PCDHA11 (protocadherin alpha 11)
- SPIN2A
- ATP6V1F (ATPase H+ transporting V1 subunit F)
- SOX13 (SRY-box transcription factor 13)
- LOC478037 (protocadherin alpha-6)
- OLFM2 (olfactomedin 2)
- PCDHAC1 (protocadherin alpha subfamily C, 1)
- PCDHAC2 (protocadherin alpha subfamily C, 2)
- DYNLL2 (dynein light chain LC8-type 2)
- DNM1 (dynamin 1)
- PCDHA10 (protocadherin alpha 10)

Score from -0.4 to -0.2 (112):
- ABCC1 (ATP binding cassette subfamily C member 1)
- ABHD15 (abhydrolase domain containing 15)
- ABHD4 (abhydrolase domain containing 4, N-acyl phospholipase B)
- ABL1 (ABL proto-oncogene 1, non-receptor tyrosine kinase)
- AC138655.1
- ADGRB1 (adhesion G protein-coupled receptor B1)
- AGO1 (argonaute RISC component 1)
- APBA1 (amyloid beta precursor protein binding family A member 1)
- APP (amyloid beta precursor protein)
- ATP8B1 (ATPase phospholipid transporting 8B1)
- BEND3 (BEN domain containing 3)
- BICD1 (BICD cargo adaptor 1)
- C11orf87
- C16orf89
- CADM4 (cell adhesion molecule 4)
- CALCOCO1 (calcium binding and coiled-coil domain 1)
- CAMK2D (calcium/calmodulin dependent protein kinase II delta)
- CASC10
- CBFA2T3 (CBFA2/RUNX1 partner transcriptional co-repressor 3)
- CEACAM1 (CEA cell adhesion molecule 1)
- CHMP7 (charged multivesicular body protein 7)
- CLLU1
- COL17A1 (collagen type XVII alpha 1 chain)
- CTSE (cathepsin E)
- DYRK1B (dual specificity tyrosine phosphorylation regulated kinase 1B)
- EBF4 (EBF family member 4)
- EHD4 (EH domain containing 4)
- ELK1 (ETS transcription factor ELK1)
- ELOVL4 (ELOVL fatty acid elongase 4)
- ELP4 (elongator acetyltransferase complex subunit 4)
- EMC10 (ER membrane protein complex subunit 10)
- EPHB2 (EPH receptor B2)
- FAIM2 (Fas apoptotic inhibitory molecule 2)
- FAM53C (family with sequence similarity 53 member C)
- FAM76A (family with sequence similarity 76 member A)
- G6PC1 (glucose-6-phosphatase catalytic subunit 1)
- GABPB2 (GA binding protein transcription factor subunit beta 2)
- GFRA2 (GDNF family receptor alpha 2)
- GK (glycerol kinase)
- GPR75 (G protein-coupled receptor 75)
- GPRIN3 (GPRIN family member 3)
- GPX8 (glutathione peroxidase 8 (putative))
- GRM6 (glutamate metabotropic receptor 6)
- HNRNPA0 (heterogeneous nuclear ribonucleoprotein A0)
- HP1BP3 (heterochromatin protein 1 binding protein 3)
- IGF2R (insulin like growth factor 2 receptor)
- KIF1B (kinesin family member 1B)
- LIF (LIF interleukin 6 family cytokine)
- LITAF (lipopolysaccharide induced TNF factor)
- LPCAT3 (lysophosphatidylcholine acyltransferase 3)
- LRRC10B (leucine rich repeat containing 10B)
- MAPK14 (mitogen-activated protein kinase 14)
- MID2 (midline 2)
- MIER1 (MIER1 transcriptional regulator)
- MLLT3 (MLLT3 super elongation complex subunit)
- MORN4 (MORN repeat containing 4)
- MSI1 (musashi RNA binding protein 1)
- MXI1 (MAX interactor 1, dimerization protein)
- MYLK (myosin light chain kinase)
- MYO18A (myosin XVIIIA)
- NAA50 (N-alpha-acetyltransferase 50, NatE catalytic subunit)
- NFATC3 (nuclear factor of activated T cells 3)
- NFIX (nuclear factor I X)
- NOP9 (NOP9 nucleolar protein)
- NOX5 (NADPH oxidase 5)
- NPR2 (natriuretic peptide receptor 2)
- NR1D1 (nuclear receptor subfamily 1 group D member 1)
- PAK6 (p21 (RAC1) activated kinase 6)
- PARPBP (PARP1 binding protein)
- PARS2 (prolyl-tRNA synthetase 2, mitochondrial)
- PAX5 (paired box 5)
- PCDH10 (protocadherin 10)
- PCP4L1 (Purkinje cell protein 4 like 1)
- PHF7 (PHD finger protein 7)
- PHLDB1 (pleckstrin homology like domain family B member 1)
- PILRA (paired immunoglobin like type 2 receptor alpha)
- PITPNC1 (phosphatidylinositol transfer protein cytoplasmic 1)
- PLEKHA1 (pleckstrin homology domain containing A1)
- PRKAR2A (protein kinase cAMP-dependent type II regulatory subunit alpha)
- RALGPS2 (Ral GEF with PH domain and SH3 binding motif 2)
- RBM8A (RNA binding motif protein 8A)
- RIC8B (RIC8 guanine nucleotide exchange factor B)
- RIMS4 (regulating synaptic membrane exocytosis 4)
- RNF20 (ring finger protein 20)
- ROBO2 (roundabout guidance receptor 2)
- RORB (RAR related orphan receptor B)
- SEL1L (SEL1L adaptor subunit of ERAD E3 ubiquitin ligase)
- SELENOO (selenoprotein O)
- SGMS1 (sphingomyelin synthase 1)
- SH3BP5 (SH3 domain binding protein 5)
- SIX3 (SIX homeobox 3)
- SLA2 (Src like adaptor 2)
- SLC16A2 (solute carrier family 16 member 2)
- SLC37A2 (solute carrier family 37 member 2)
- SLC8A1 (solute carrier family 8 member A1)
- SNX22 (sorting nexin 22)
- SPATA2 (spermatogenesis associated 2)
- SRRM4 (serine/arginine repetitive matrix 4)
- SSBP2 (single stranded DNA binding protein 2)
- TANC2 (tetratricopeptide repeat, ankyrin repeat and coiled-coil containing 2)
- TAPBP (TAP binding protein)
- TCF12 (transcription factor 12)
- TEAD1 (TEA domain transcription factor 1)
- TMOD2 (tropomodulin 2)
- TOX3 (TOX high mobility group box family member 3)
- TPM3 (tropomyosin 3)
- TRIM44 (tripartite motif containing 44)
- VIPAS39 (VPS33B interacting protein, apical-basolateral polarity regulator, spe-39 homolog)
- VIRMA (vir like m6A methyltransferase associated)
- ZBTB16 (zinc finger and BTB domain containing 16)
- ZNF280C (zinc finger protein 280C)
- ZNF385A (zinc finger protein 385A)

Score weaker than -0.2, or not scored (177):
ABCA9, ACTN4, ADGRL1, AGFG1, AGPAT6, ANKFY1, ARAP1, ARHGAP19-SLIT1, ARHGAP32, ATP1B4, C2CD2L, CABP4, CADM1, CAPZA1, CARMIL3, CBX5, CCBE1, CCDC9, CCNK, CD300LF, CFAP44, CLTC, CNKSR3, CNNM3, COA7,
CORO2B, CREBRF, CSF1, CSNK1D, CSTF2, CYP20A1, DAB2IP, DCLRE1C, DELE1, DHDDS, DLGAP3, DLGAP4, DNAH10OS, DNAH17, DNAH17-AS1, DNAJB2, DRP2, DTX3L, DTX4, E2F6, ELAVL3, EMC1, ENAH, ERBB2, EVI5,
FAM114A1, FAM53B, FAXC, FBLN7, FCHSD2, FNDC5, GADD45G, GPR107, GPR12, GPR26, HAUS3, HIC2, HOOK3, HOXA13, HS3ST4, HSD17B8, HSPH1, INHBE, IRAK3, KCNAB3, KCND3, KCNN3, KDM2A, KIF21B, LOC100855887,
LRRC15, LRRC55, LRRC8E, MAPRE2, MAT2A, MBNL3, MEX3A, MIEF1, MIGA2, MINAR1, MRPL17, MRRF, MTMR9, MYBL1, MYPN, NCOA2, NECAB3, NLRP1, NMNAT2, NPFFR1, NRSN1, NSDHL, NTPCR, NUP37, OTOP3,
PAK7, PAX8, PBX1, PBX2, PDE7A, PER1, PHLPP2, PHYHIP, PLXNA4, PPARGC1B, PPIP5K2, PPM1L, PPP1R3E, PRIM2, PRX, PSMD11, PTCHD1, PTPRG, RAB14, RAD54L2, RERE, RETREG3, RMND5A, RNF26, ROCK2,
SAP30L, SEL1L3, SETD5, SH3BGRL2, SLC22A23, SLC24A2, SLC2A13, SLC44A2, SMG5, SMG7, SMUG1, SNTB2, SNX30, SORCS1, SRM, ST7L, ST8SIA2, STAC2, STX4, STXBP4, SUPT6H, SYNGAP1, SYNM, TBC1D20, TBX19,
TCF23, TENM4, THBS2, TLNRD1, TMC5, TMEM233, TMEM39A, TMEM51, TMEM98, TPD52, TPR, TRIOBP, TTYH3, UBE2B, UHMK1, UPF3B, URM1, USP3, WDR55, WNT7A, XPR1, YARS1, ZBTB20, ZFYVE9, ZNF423,
ZNF703, ZNF81
